MapMan bin: Phytohormone action > jasmonic acid > conjugation and degradation > jasmonoyl-amino acid synthetase (JAR1)
Species: Oryza sativa Kitaake
Database: MapMan bin assignment (PLAZA 5.0)
Identifier: 11.7.3.2
Parent bin: Phytohormone action > jasmonic acid > conjugation and degradation

Genes assigned to this bin (2):
- OsKitaake05g280200
- OsKitaake01g084900
